Non-phosphorylated Entner-Doudoroff pathway in Aureibaculum algae 10Alg 115

Genome GCF_006065315.1 (Bacteroidota); 8 of 11 orthologous groups present.

- Gdh, Glucose 1-dehydrogenase (COG1063; EC 1.1.1.47): FF125_RS10410 (WP_138949709.1, 704 aa), FF125_RS18475 (WP_138951264.1, 337 aa), FF125_RS18555 (WP_138951293.1, 338 aa)
- Gld, Glucose 1-dehydrogenase (COG2303; EC 1.1.5.9): FF125_RS07610 (WP_138949202.1, 573 aa), FF125_RS17570 (WP_138951001.1, 564 aa)
- Gnl, Gluconolactonase (COG3386; EC 3.1.1.17): FF125_RS03975 (WP_250629679.1, 312 aa), FF125_RS04690 (WP_138948691.1, 298 aa), FF125_RS18040 (WP_138951114.1, 435 aa)
- GntF, Gluconate kinase (COG1070; EC 2.7.1.12): FF125_RS04130 (WP_138948590.1, 458 aa), FF125_RS04265 (WP_138948615.1, 494 aa)
- Gad, Gluconate dehydratase (COG4948; EC 4.2.1.39): FF125_RS00905 (WP_138948021.1, 353 aa), FF125_RS03820 (WP_175418864.1, 386 aa), FF125_RS03875 (WP_138948543.1, 384 aa), FF125_RS13940 (WP_138950337.1, 344 aa), FF125_RS18575 (WP_138951301.1, 364 aa), FF125_RS20375 (WP_138951887.1, 337 aa)
- CutA, Glyceraldehyde dehydrogenase large chain (COG1529; EC 1.2.99.8): FF125_RS14790 (WP_138950491.1, 714 aa)
- CutC, Glyceraldehyde dehydrogenase small chain (COG2080; EC 1.2.99.8): FF125_RS14785 (WP_138950490.1, 153 aa)
- GarK, Glycerate 2-kinase (COG1929; EC 2.7.1.165): FF125_RS09340 (WP_138949516.1, 379 aa)
Not found in this genome: GntK (COG3265), CutB (COG1319), GckA (COG2379)
